Photosynthesis > photophosphorylation > linear electron flow > ferredoxin-NADP reductase (FNR) activity > ferredoxin-NADP oxidoreductase
Arabidopsis thaliana, MapMan bin assignment (PLAZA 5.0)

Identifier: 1.1.5.2.1
Parent bin: Photosynthesis > photophosphorylation > linear electron flow > ferredoxin-NADP reductase (FNR) activity

Genes assigned to this bin (2):
- FNR1 (ferredoxin-NADP[+]-oxidoreductase 1)
- FNR2 (ferredoxin-NADP[+]-oxidoreductase 2)
